A KEGG organism pathway
Organism: Rhodococcus aetherivorans (Prokaryotes > Bacteria > Actinomycetota > Rhodococcus)
Projected from a reference pathway through KEGG orthologs, so not all of it need apply to this organism.

Reaction sequence 1
1. Pyruvate + Thiamin diphosphate => 2-(alpha-Hydroxyethyl)thiamine diphosphate. Pyruvate + Thiamin diphosphate <=> 2-(alpha-Hydroxyethyl)thiamine diphosphate + CO2 (R00014, EC 1.2.4.1). Catalysed by pyruvate dehydrogenase E1 component subunit alpha: AAT18_14795; pyruvate dehydrogenase E1 component subunit beta: AAT18_14790; pyruvate dehydrogenase E1 component: AAT18_15845.
2. 2-(alpha-Hydroxyethyl)thiamine diphosphate + Enzyme N6-(lipoyl)lysine <=> [Dihydrolipoyllysine-residue acetyltransferase] S-acetyldihydrolipoyllysine + Thiamin diphosphate (R03270, EC 1.2.4.1). Catalysed by pyruvate dehydrogenase E1 component subunit alpha: AAT18_14795; pyruvate dehydrogenase E1 component subunit beta: AAT18_14790; pyruvate dehydrogenase E1 component: AAT18_15845.
3. [Dihydrolipoyllysine-residue acetyltransferase] S-acetyldihydrolipoyllysine => Acetyl-CoA + Enzyme N6-(dihydrolipoyl)lysine. Acetyl-CoA + Enzyme N6-(dihydrolipoyl)lysine <=> CoA + [Dihydrolipoyllysine-residue acetyltransferase] S-acetyldihydrolipoyllysine (R02569, EC 2.3.1.12). Catalysed by pyruvate dehydrogenase E2 component (dihydrolipoyllysine-residue acetyltransferase): AAT18_14785, AAT18_15630, AAT18_22200.
* Alternative to steps 1-3: Pyruvate => Acetyl-CoA. Pyruvate + CoA + NAD+ <=> Acetyl-CoA + CO2 + NADH + H+ (R00209, EC 1.2.1.104). Catalysed by pyruvate dehydrogenase E1 component subunit alpha: AAT18_14795; pyruvate dehydrogenase E1 component subunit beta: AAT18_14790; pyruvate dehydrogenase E1 component: AAT18_15845; dihydrolipoyl dehydrogenase: AAT18_19860, AAT18_22195; pyruvate dehydrogenase E2 component (dihydrolipoyllysine-residue acetyltransferase): AAT18_14785, AAT18_15630, AAT18_22200.
4. Enzyme N6-(dihydrolipoyl)lysine <=> Enzyme N6-(lipoyl)lysine. Enzyme N6-(dihydrolipoyl)lysine + NAD+ <=> Enzyme N6-(lipoyl)lysine + NADH + H+ (R07618, EC 1.8.1.4). Catalysed by dihydrolipoyl dehydrogenase: AAT18_19860, AAT18_22195.

Reaction sequence 2
1. Octanoyl-[acp] => [Lipoyl-carrier protein E2]-N6-octanoyl-L-lysine. Octanoyl-[acp] + Lipoyl-carrier protein E2 <=> [Lipoyl-carrier protein E2]-N6-octanoyl-L-lysine + Acyl-carrier protein (R12427, EC 2.3.1.181). Catalysed by lipoyl(octanoyl) transferase: AAT18_15640.
2. [Lipoyl-carrier protein E2]-N6-octanoyl-L-lysine => Enzyme N6-(dihydrolipoyl)lysine. [Lipoyl-carrier protein E2]-N6-octanoyl-L-lysine + [Fe-S] cluster scaffold protein carrying a [4Fe-4S]2+ cluster + 2 S-Adenosyl-L-methionine + 2 Reduced [2Fe-2S] ferredoxin + 8 H+ <=> Enzyme N6-(dihydrolipoyl)lysine + [Fe-S] cluster scaffold protein + 2 Hydrogen sulfide + 4 Fe2+ + 2 L-Methionine + 2 5'-Deoxyadenosine + 2 Oxidized [2Fe-2S] ferredoxin (R12423, EC 2.8.1.8). Catalysed by lipoyl synthase: AAT18_15645, AAT18_22190.
3. From the substrate of step 1: Octanoyl-[acp] => [Glycine cleavage system H]-N6-octanoyl-L-lysine. Octanoyl-[acp] + Glycine cleavage system H <=> [Glycine cleavage system H]-N6-octanoyl-L-lysine + Acyl-carrier protein (R12428, EC 2.3.1.181). Catalysed by lipoyl(octanoyl) transferase: AAT18_15640.
4. [Glycine cleavage system H]-N6-octanoyl-L-lysine => Dihydrolipoylprotein. [Glycine cleavage system H]-N6-octanoyl-L-lysine + [Fe-S] cluster scaffold protein carrying a [4Fe-4S]2+ cluster + 2 S-Adenosyl-L-methionine + 2 Reduced [2Fe-2S] ferredoxin + 8 H+ <=> Dihydrolipoylprotein + [Fe-S] cluster scaffold protein + 2 Hydrogen sulfide + 4 Fe2+ + 2 L-Methionine + 2 5'-Deoxyadenosine + 2 Oxidized [2Fe-2S] ferredoxin (R12424, EC 2.8.1.8). Catalysed by lipoyl synthase: AAT18_15645, AAT18_22190.

Reaction sequence 3
1. Glycine + Lipoylprotein <=> [Protein]-S8-aminomethyldihydrolipoyllysine + CO2 (R03425, EC 1.4.4.2). Catalysed by glycine cleavage system P protein (glycine dehydrogenase): AAT18_14120.
2. [Protein]-S8-aminomethyldihydrolipoyllysine + Tetrahydrofolate <=> Dihydrolipoylprotein + 5,10-Methylenetetrahydrofolate + Ammonia (R04125, EC 2.1.2.10). Catalysed by glycine cleavage system T protein (aminomethyltransferase): AAT18_15620.
3. Dihydrolipoylprotein <=> Lipoylprotein. Dihydrolipoylprotein + NAD+ <=> Lipoylprotein + NADH + H+ (R03815, EC 1.8.1.4). Catalysed by dihydrolipoyl dehydrogenase: AAT18_19860, AAT18_22195.
4. From the substrate of step 2: Glycine + Tetrahydrofolate => Ammonia + 5,10-Methylenetetrahydrofolate. Glycine + Tetrahydrofolate + NAD+ <=> 5,10-Methylenetetrahydrofolate + Ammonia + CO2 + NADH + H+ (R01221, EC 1.4.1.27). Catalysed by glycine cleavage system P protein (glycine dehydrogenase): AAT18_14120; dihydrolipoyl dehydrogenase: AAT18_19860, AAT18_22195; glycine cleavage system T protein (aminomethyltransferase): AAT18_15620; glycine cleavage system H protein: AAT18_14145.

Further reactions
* Links Enzyme N6-(dihydrolipoyl)lysine + 2-Methylpropanoyl-CoA and [Dihydrolipoyllysine-residue (2-methylpropanoyl)transferase] S-(2-methylpropanoyl)dihydrolipoyllysine. 2-Methylpropanoyl-CoA + Enzyme N6-(dihydrolipoyl)lysine <=> CoA + [Dihydrolipoyllysine-residue (2-methylpropanoyl)transferase] S-(2-methylpropanoyl)dihydrolipoyllysine (R02662, EC 2.3.1.168). Catalysed by 2-oxoisovalerate dehydrogenase E2 component (dihydrolipoyl transacylase): AAT18_09970.
* Links Enzyme N6-(dihydrolipoyl)lysine + (S)-2-Methylbutanoyl-CoA and [Dihydrolipoyllysine-residue (2-methylpropanoyl)transferase] S-(2-methylbutanoyl)dihydrolipoyllysine. (S)-2-Methylbutanoyl-CoA + Enzyme N6-(dihydrolipoyl)lysine <=> CoA + [Dihydrolipoyllysine-residue (2-methylpropanoyl)transferase] S-(2-methylbutanoyl)dihydrolipoyllysine (R03174, EC 2.3.1.168). Catalysed by 2-oxoisovalerate dehydrogenase E2 component (dihydrolipoyl transacylase): AAT18_09970.
* Links Enzyme N6-(dihydrolipoyl)lysine + 3-Methylbutanoyl-CoA and [Dihydrolipoyllysine-residue (2-methylpropanoyl)transferase] S-(3-methylbutanoyl)dihydrolipoyllysine. 3-Methylbutanoyl-CoA + Enzyme N6-(dihydrolipoyl)lysine <=> CoA + [Dihydrolipoyllysine-residue (2-methylpropanoyl)transferase] S-(3-methylbutanoyl)dihydrolipoyllysine (R04097, EC 2.3.1.168). Catalysed by 2-oxoisovalerate dehydrogenase E2 component (dihydrolipoyl transacylase): AAT18_09970.
* 2-Oxoglutarate + Thiamin diphosphate => 3-Carboxy-1-hydroxypropyl-ThPP. 2-Oxoglutarate + Thiamin diphosphate <=> 3-Carboxy-1-hydroxypropyl-ThPP + CO2 (R00621, EC 1.2.4.2). Catalysed by multifunctional 2-oxoglutarate metabolism enzyme: kgd (AAT18_08595).
* 3-Carboxy-1-hydroxypropyl-ThPP + Enzyme N6-(lipoyl)lysine <=> [Dihydrolipoyllysine-residue succinyltransferase] S-succinyldihydrolipoyllysine + Thiamin diphosphate (R03316, EC 1.2.4.2). Catalysed by multifunctional 2-oxoglutarate metabolism enzyme: kgd.
* Links Thiamin diphosphate + 3-Methyl-2-oxobutanoic acid and 2-Methyl-1-hydroxypropyl-ThPP. 3-Methyl-2-oxobutanoic acid + Thiamin diphosphate <=> 2-Methyl-1-hydroxypropyl-ThPP + CO2 (R07599, EC 1.2.4.4). Catalysed by 2-oxoisovalerate dehydrogenase E1 component subunit alpha: AAT18_09980; 2-oxoisovalerate dehydrogenase E1 component subunit beta: AAT18_09975; 2-oxoisovalerate dehydrogenase E1 component: AAT18_22380.
* Links 2-Methyl-1-hydroxypropyl-ThPP + Enzyme N6-(lipoyl)lysine and Thiamin diphosphate + [Dihydrolipoyllysine-residue (2-methylpropanoyl)transferase] S-(2-methylpropanoyl)dihydrolipoyllysine. 2-Methyl-1-hydroxypropyl-ThPP + Enzyme N6-(lipoyl)lysine <=> [Dihydrolipoyllysine-residue (2-methylpropanoyl)transferase] S-(2-methylpropanoyl)dihydrolipoyllysine + Thiamin diphosphate (R07600, EC 1.2.4.4). Catalysed by 2-oxoisovalerate dehydrogenase E1 component subunit alpha: AAT18_09980; 2-oxoisovalerate dehydrogenase E1 component subunit beta: AAT18_09975; 2-oxoisovalerate dehydrogenase E1 component: AAT18_22380.
* Links Thiamin diphosphate + 4-Methyl-2-oxopentanoate and 3-Methyl-1-hydroxybutyl-ThPP. 4-Methyl-2-oxopentanoate + Thiamin diphosphate <=> 3-Methyl-1-hydroxybutyl-ThPP + CO2 (R07601, EC 1.2.4.4). Catalysed by 2-oxoisovalerate dehydrogenase E1 component subunit alpha: AAT18_09980; 2-oxoisovalerate dehydrogenase E1 component subunit beta: AAT18_09975; 2-oxoisovalerate dehydrogenase E1 component: AAT18_22380.
* Links 3-Methyl-1-hydroxybutyl-ThPP + Enzyme N6-(lipoyl)lysine and Thiamin diphosphate + [Dihydrolipoyllysine-residue (2-methylpropanoyl)transferase] S-(3-methylbutanoyl)dihydrolipoyllysine. 3-Methyl-1-hydroxybutyl-ThPP + Enzyme N6-(lipoyl)lysine <=> [Dihydrolipoyllysine-residue (2-methylpropanoyl)transferase] S-(3-methylbutanoyl)dihydrolipoyllysine + Thiamin diphosphate (R07602, EC 1.2.4.4). Catalysed by 2-oxoisovalerate dehydrogenase E1 component subunit alpha: AAT18_09980; 2-oxoisovalerate dehydrogenase E1 component subunit beta: AAT18_09975; 2-oxoisovalerate dehydrogenase E1 component: AAT18_22380.
* Links Thiamin diphosphate + (S)-3-Methyl-2-oxopentanoic acid and 2-Methyl-1-hydroxybutyl-ThPP. (S)-3-Methyl-2-oxopentanoic acid + Thiamin diphosphate <=> 2-Methyl-1-hydroxybutyl-ThPP + CO2 (R07603, EC 1.2.4.4). Catalysed by 2-oxoisovalerate dehydrogenase E1 component subunit alpha: AAT18_09980; 2-oxoisovalerate dehydrogenase E1 component subunit beta: AAT18_09975; 2-oxoisovalerate dehydrogenase E1 component: AAT18_22380.
* Links 2-Methyl-1-hydroxybutyl-ThPP + Enzyme N6-(lipoyl)lysine and Thiamin diphosphate + [Dihydrolipoyllysine-residue (2-methylpropanoyl)transferase] S-(2-methylbutanoyl)dihydrolipoyllysine. 2-Methyl-1-hydroxybutyl-ThPP + Enzyme N6-(lipoyl)lysine <=> [Dihydrolipoyllysine-residue (2-methylpropanoyl)transferase] S-(2-methylbutanoyl)dihydrolipoyllysine + Thiamin diphosphate (R07604, EC 1.2.4.4). Catalysed by 2-oxoisovalerate dehydrogenase E1 component subunit alpha: AAT18_09980; 2-oxoisovalerate dehydrogenase E1 component subunit beta: AAT18_09975; 2-oxoisovalerate dehydrogenase E1 component: AAT18_22380.
* [Dihydrolipoyllysine-residue succinyltransferase] S-succinyldihydrolipoyllysine => Succinyl-CoA + Enzyme N6-(dihydrolipoyl)lysine. Succinyl-CoA + Enzyme N6-(dihydrolipoyl)lysine <=> CoA + [Dihydrolipoyllysine-residue succinyltransferase] S-succinyldihydrolipoyllysine (R02570, EC 2.3.1.61). Catalysed by multifunctional 2-oxoglutarate metabolism enzyme: kgd.

The pathway described above: Lipoic acid metabolism - Rhodococcus aetherivorans
KEGG pathway rav00785
Class: Metabolism > Metabolism of cofactors and vitamins

Modules complete in this genome
* Glycine cleavage system (M00621)
* Pyruvate oxidation, pyruvate => acetyl-CoA (M00307)
* Lipoic acid biosynthesis, plants and bacteria, octanoyl-ACP => dihydrolipoyl-E2/H (M00881)
